Organism: Legionella drozanskii LLAP-1. Proteins placed by automatic annotation (unreviewed entries).

Member: UDP-N-acetylglucosamine diphosphorylase (EC 2.7.7.23); glucosamine-1-phosphate N-acetyltransferase (EC 2.3.1.157). Genes: glmU (Ldro_1714, A0A0W0SXL7)
  N-acetyl-alpha-D-glucosamine 1-phosphate + UTP + H(+) = UDP-N-acetyl-alpha-D-glucosamine + diphosphate [RHEA:13509]
  alpha-D-glucosamine 1-phosphate + acetyl-CoA = N-acetyl-alpha-D-glucosamine 1-phosphate + CoA + H(+) [RHEA:13725]
Member: UDP-3-O-(3-hydroxymyristoyl)glucosamine N-acyltransferase (EC 2.3.1.191). Genes: lpxD (Ldro_2748, A0A0W0SMK9)
  a UDP-3-O-[(3R)-3-hydroxyacyl]-alpha-D-glucosamine + a (3R)-hydroxyacyl-[ACP] = a UDP-2-N,3-O-bis[(3R)-3-hydroxyacyl]-alpha-D-glucosamine + holo-[ACP] + H(+) [RHEA:53836]
Member: lipid-A-disaccharide synthase (EC 2.4.1.182). Genes: lpxB (Ldro_0316, A0A0W0TBH4)
  a lipid X + a UDP-2-N,3-O-bis[(3R)-3-hydroxyacyl]-alpha-D-glucosamine = a lipid A disaccharide + UDP + H(+) [RHEA:67828]

Pathway: LPS lipid A biosynthesis (bacterial outer membrane biogenesis) in Legionella drozanskii LLAP-1.
